A KEGG organism pathway
Organism: Paenibacillus tritici (Prokaryotes > Bacteria > Bacilli > Paenibacillus)
Genes are placed on KEGG's reference pathway by orthology. The organism may not use every step.

[Reactions]
- trans,trans-Farnesyl diphosphate => Pentalenene. trans,trans-Farnesyl diphosphate <=> Pentalenene + Diphosphate (R02305, EC 4.2.3.7). Catalysed by pentalenene synthase: KDC22_17270.
- Anthraniloyl-CoA => 2-Methylquinolin-4-ol. Anthraniloyl-CoA + 2 Malonyl-CoA <=> 2-Methylquinolin-4-ol + 3 CO2 + 3 CoA (R12049, EC 2.3.1.-). Catalysed by acyl carrier protein: KDC22_03455, KDC22_04950, KDC22_05735, KDC22_10765, KDC22_11650, KDC22_15265, KDC22_17355, KDC22_17435, KDC22_17605.
- O-Phospho-L-serine => N-[(2S)-2-Amino-2-carboxyethyl]-L-glutamate. O-Phospho-L-serine + L-Glutamate <=> N-[(2S)-2-Amino-2-carboxyethyl]-L-glutamate + Orthophosphate (R11705, EC 2.5.1.140). Catalysed by N-(2-amino-2-carboxyethyl)-L-glutamate synthase: sbnA (KDC22_07230).

[Other genes on the map]
- KDC22_11640: acyl carrier protein

The pathway described above: Biosynthesis of various antibiotics - Paenibacillus tritici
KEGG pathway ptri00998
Class: Metabolism > Biosynthesis of other secondary metabolites
